Peptidoglycan biosynthesis in Rhodococcus gordoniae

Class: Cell wall biogenesis. Proteins placed by automatic annotation (unreviewed entries).

Member: D-alanine--D-alanine ligase (EC 6.3.2.4). Genes: ddl (NCTC13296_01426, A0A379LX03)
  2 D-alanine + ATP = D-alanyl-D-alanine + ADP + phosphate + H(+) [RHEA:11224]
Member: UDP-N-acetylmuramate dehydrogenase (EC 1.3.1.98). Genes: murB (NCTC13296_01979, A0A379LZ17)
  UDP-N-acetyl-alpha-D-muramate + NADP(+) = UDP-N-acetyl-3-O-(1-carboxyvinyl)-alpha-D-glucosamine + NADPH + H(+) [RHEA:12248]
Member: UDP-N-acetylmuramoyl-L-alanine--D-glutamate ligase (EC 6.3.2.9). Genes: murD (NCTC13296_01253, A0A379LYJ4)
  UDP-N-acetyl-alpha-D-muramoyl-L-alanine + D-glutamate + ATP = UDP-N-acetyl-alpha-D-muramoyl-L-alanyl-D-glutamate + ADP + phosphate + H(+) [RHEA:16429]
Member: UDP-N-acetylglucosamine 1-carboxyvinyltransferase (EC 2.5.1.7). Genes: murA (NCTC13296_00223, A0A379LTN3)
  phosphoenolpyruvate + UDP-N-acetyl-alpha-D-glucosamine = UDP-N-acetyl-3-O-(1-carboxyvinyl)-alpha-D-glucosamine + phosphate [RHEA:18681]
Member: UDP-N-acetylmuramate--L-alanine ligase (EC 6.3.2.8). Genes: murC (NCTC13296_01250, A0A379LWI4)
  UDP-N-acetyl-alpha-D-muramate + L-alanine + ATP = UDP-N-acetyl-alpha-D-muramoyl-L-alanine + ADP + phosphate + H(+) [RHEA:23372]
Member: UDP-N-acetylmuramoyl-L-alanyl-D-glutamate--2,6-diaminopimelate ligase (EC 6.3.2.13). Genes: murE_2 (NCTC13296_01256, A0A379LY10)
  UDP-N-acetyl-alpha-D-muramoyl-L-alanyl-D-glutamate + meso-2,6-diaminopimelate + ATP = UDP-N-acetyl-alpha-D-muramoyl-L-alanyl-gamma-D-glutamyl-meso-2,6-diaminopimelate + ADP + phosphate + H(+) [RHEA:23676]
Member: peptidoglycan glycosyltransferase (EC 2.4.99.28). Genes: ftsW_1 (NCTC13296_01252, A0A379LWZ9)
  [GlcNAc-(1->4)-Mur2Ac(oyl-L-Ala-gamma-D-Glu-L-Lys-D-Ala-D-Ala)](n)-di-trans,octa-cis-undecaprenyl diphosphate + beta-D-GlcNAc-(1->4)-Mur2Ac(oyl-L-Ala-gamma-D-Glu-L-Lys-D-Ala-D-Ala)-di-trans,octa-cis-undecaprenyl diphosphate = [GlcNAc-(1->4)-Mur2Ac(oyl-L-Ala-gamma-D-Glu-L-Lys-D-Ala-D-Ala)](n+1)-di-trans,octa-cis-undecaprenyl diphosphate + di-trans,octa-cis-undecaprenyl diphosphate + H(+) [RHEA:23708]
Member: UDP-N-acetylmuramoyl-tripeptide--D-alanyl-D-alanine ligase (EC 6.3.2.10). Genes: murF (NCTC13296_01255, A0A379LZ44)
  D-alanyl-D-alanine + UDP-N-acetyl-alpha-D-muramoyl-L-alanyl-gamma-D-glutamyl-meso-2,6-diaminopimelate + ATP = UDP-N-acetyl-alpha-D-muramoyl-L-alanyl-gamma-D-glutamyl-meso-2,6-diaminopimeloyl-D-alanyl-D-alanine + ADP + phosphate + H(+) [RHEA:28374]
Member: phospho-N-acetylmuramoyl-pentapeptide-transferase (EC 2.7.8.13). Genes: mraY (NCTC13296_01254, A0A379LWH9)
  UDP-N-acetyl-alpha-D-muramoyl-L-alanyl-gamma-D-glutamyl-meso-2,6-diaminopimeloyl-D-alanyl-D-alanine + di-trans,octa-cis-undecaprenyl phosphate = di-trans,octa-cis-undecaprenyl diphospho-N-acetyl-alpha-D-muramoyl-L-alanyl-D-glutamyl-meso-2,6-diaminopimeloyl-D-alanyl-D-alanine + UMP [RHEA:28386]
Member: undecaprenyldiphospho-muramoylpentapeptide beta-N-acetylglucosaminyltransferase (EC 2.4.1.227). Genes: murG (NCTC13296_01251, A0A379LWH8)
  di-trans,octa-cis-undecaprenyl diphospho-N-acetyl-alpha-D-muramoyl-L-alanyl-D-glutamyl-meso-2,6-diaminopimeloyl-D-alanyl-D-alanine + UDP-N-acetyl-alpha-D-glucosamine = di-trans,octa-cis-undecaprenyl diphospho-[N-acetyl-alpha-D-glucosaminyl-(1->4)]-N-acetyl-alpha-D-muramoyl-L-alanyl-D-glutamyl-meso-2,6-diaminopimeloyl-D-alanyl-D-alanine + UDP + H(+) [RHEA:31227]
Member: lipid II isoglutaminyl synthase (glutamine-hydrolyzing) (EC 6.3.5.13); glutaminase (EC 3.5.1.2). Genes: gatD (NCTC13296_03246, A0A379M4D5)
  beta-D-GlcNAc-(1->4)-Mur2Ac(oyl-L-Ala-gamma-D-Glu-L-Lys-D-Ala-D-Ala)-di-trans,octa-cis-undecaprenyl diphosphate + L-glutamine + ATP + H2O = beta-D-GlcNAc-(1->4)-Mur2Ac(oyl-L-Ala-D-isoglutaminyl-L-Lys-D-Ala-D-Ala)-di-trans,octa-cis-undecaprenyl diphosphate + L-glutamate + ADP + phosphate + H(+) [RHEA:57928]
  L-glutamine + H2O = L-glutamate + NH4(+) [RHEA:15889]
Member: lipid II isoglutaminyl synthase (glutamine-hydrolyzing) (EC 6.3.5.13). Genes: murT (NCTC13296_03247, A0A379M234)
  beta-D-GlcNAc-(1->4)-Mur2Ac(oyl-L-Ala-gamma-D-Glu-L-Lys-D-Ala-D-Ala)-di-trans,octa-cis-undecaprenyl diphosphate + L-glutamine + ATP + H2O = beta-D-GlcNAc-(1->4)-Mur2Ac(oyl-L-Ala-D-isoglutaminyl-L-Lys-D-Ala-D-Ala)-di-trans,octa-cis-undecaprenyl diphosphate + L-glutamate + ADP + phosphate + H(+) [RHEA:57928]
  beta-D-GlcNAc-(1->4)-Mur2Ac(oyl-L-Ala-gamma-D-O-P-Glu-L-Lys-D-Ala-D-Ala)-di-trans,octa-cis-undecaprenyl diphosphate + NH4(+) = beta-D-GlcNAc-(1->4)-Mur2Ac(oyl-L-Ala-D-isoglutaminyl-L-Lys-D-Ala-D-Ala)-di-trans,octa-cis-undecaprenyl diphosphate + phosphate + H(+) [RHEA:57932]
  beta-D-GlcNAc-(1->4)-Mur2Ac(oyl-L-Ala-gamma-D-Glu-L-Lys-D-Ala-D-Ala)-di-trans,octa-cis-undecaprenyl diphosphate + ATP = beta-D-GlcNAc-(1->4)-Mur2Ac(oyl-L-Ala-gamma-D-O-P-Glu-L-Lys-D-Ala-D-Ala)-di-trans,octa-cis-undecaprenyl diphosphate + ADP [RHEA:59488]
Other members. Genes: NCTC13296_00275 (A0A379LTS0), murE_1 (NCTC13296_00800, A0A379LVB5), NCTC13296_02495 (A0A379M0H9)
